adenine and adenosine salvage VI

Organism: Brassica oleracea var. capitata
Source: Boleracea_capitataCyc enzyme list, placed on PMN pathways by enzyme name (computationally predicted pathway/genome database)

Reaction steps:
1. adenosine + ATP => H+ + AMP + ADP (EC 2.7.1.20; ADENOSINE-KINASE-RXN)
   enzyme: adenosine kinase, encoded by Bol038665, Bol015310, Bol010060, Bol042342, Bol023103

Genes (5): Bol038665, Bol015310, Bol010060, Bol042342, Bol023103

Identifier: PWY-6619
Pathway class: Adenine and Adenosine Salvage
Evidence in the reference record: computational

Summary (from the reference record of this pathway):
Adenosine nucleotides can be synthesized de novo. In that route AMP (AMP) is synthesized via inosine-5'-phosphate (IMP) and adenylo-succinate, which is converted to AMP by the action of adenylosuccinate lyase (see adenosine nucleotides de novo biosynthesis). Note that the free base adenine or the ribonucleoside adenosine are not produced via the de novo pathway. Many organisms can also recycle adenosine nucleotides by a combination of degradation and salvage pathways. The degradation pathways are responsible for the conversion of the nucleotides to the nucleoside (adenosine) and free base form (adenine), and further degradation to compounds that can be catabolized to basic building blocks (for example, see adenosine nucleotides degradation II). However, both adenosine and adenine can be salvaged by certain enzymes, and be converted back to nucleotide form. The enzyme adenosine kinase (EC 2.7.1.20) can phosphorylate adenosine directly to the mono-nucleotide AMP. The enzyme has been described in bacteria, yeast, plants and animals [PMID 5092557, 8577746, 11115893, 16511094, 17869216, 19329636]. Other routes from adenosine to AMP involve two steps, and are described in adenine and adenosine salvage I and adenine and adenosine salvage II. Either of these routes enables the organism to salvage the degradation products of adenosine nucleotides, and recycle them back to nucleotide form.
